# Malaria - Phocoena sinus (vaquita)
KEGG pathway psiu05144
Organism: Phocoena sinus (vaquita) (Eukaryotes > Animals > Mammals > Artiodactyla)
Projected from a reference pathway through KEGG orthologs, so not all of it need apply to this organism.
Class: Human Diseases > Infectious disease: parasitic

Plasmodium protozoa are parasites that account for malaria infection. Sporozoite forms of the parasite are injected by mosquito bites under the skin and are carried to the liver where they develop into the merozoite form. Sporozoite invasion of hepatocytes is mediated by parasite surface protein like CSP. Subsequent infection into red blood cells (RBCs) by merozoites causes malaria disease via aberrant cytokine production and sequestration of parasite-infected red blood cells (pRBCs) to host endothelium. Microvasculature sequestration in the brain brings about cerebral malaria that can results in death or persisting neurological impairment. PfEMP1 has been suggested as the key adhesive molecule of pRBCs.

Interactions and regulation (reference wiring, genes placed by orthology):
  Key: -> activation, -| inhibition, => induced expression, =| repressed expression, --- binding, -+- dissociation, ..> indirect effect, -/- lost interaction, ... state change.
  116762095 [TLR9] -> MYD88
  TLR2/TLR4 -> MYD88
  HGF -> MET
  ITGAL/ITGB2 --- ICAM1
  CD40LG --- CD40

Genes:
  TNF (116762489): tumor necrosis factor [K03156]
  CD40 (116740845): tumor necrosis factor receptor superfamily member 5 isoform X1 [K03160]
  CD40LG (116748020): CD40 ligand [K03161]
  116760667: complement component (3b/4b) receptor 1 [K04011]
  IL1B (116764546): interleukin-1 beta [K04519]
  LRP1 (116760268): low-density lipoprotein receptor-related protein 1 (alpha-2-macroglobulin receptor) [K04550]
  THBS3 (116749562): thrombospondin-3 isoform X1 [K04659]
  COMP (116751864): cartilage oligomeric matrix protein [K04659]
  THBS4 (116752206): thrombospondin-4 [K04659]
  THBS2 (116763676): thrombospondin-2 isoform X1 [K04659]
  IFNG (116760539): interferon gamma [K04687]
  MYD88 (116761621): myeloid differentiation primary response protein MyD88 isoform X1 [K04729]
  MET (116759279): hepatocyte growth factor receptor isoform X1 [K05099; EC 2.7.10.1]
  IL6 (116759822): interleukin-6 isoform X1 [K05405]
  IL12A (116753024): interleukin-12 subunit alpha isoform X1 [K05406]
  CSF3 (116745666): granulocyte colony-stimulating factor isoform X1 [K05423]
  IL10 (116757459): interleukin-10 [K05443]
  HGF (116759711): hepatocyte growth factor isoform X1 [K05460]
  IL18 (116758597): interleukin 18 [K05482]
  ITGAL (116739681): integrin alpha-L isoform X1 [K05718]
  SDC1 (116764682): syndecan-1 [K06257]
  116759325: platelet glycoprotein 4-like isoform X1 [K06259]
  116759529: platelet glycoprotein 4 [K06259]
  ITGB2 (116753324): LOW QUALITY PROTEIN: integrin beta-2 [K06464]
  PECAM1 (116745355): platelet endothelial cell adhesion molecule isoform X1 [K06471]
  ICAM1 (116751656): intercellular adhesion molecule 1 [K06490]
  SELE (116761340): E-selectin isoform X1 [K06494]
  SELP (116762520): selectin, platelet [K06496]
  CD81 (116757986): CD81 antigen isoform X1 [K06508]
  116742225: vascular cell adhesion molecule 1 [K06527]
  VCAM1 (116744736): vascular cell adhesion protein 1 [K06527]
  KLRB1 (116759988): killer cell lectin-like receptor subfamily B [K06543]
  ACKR1 (116742195): atypical chemokine receptor 1 isoform X1 [K06574]
  GYPA (116754312): glycophorin A [K06575]
  GYPC (116756899): glycophorin C [K06576]
  CXCL8 (116754649): interleukin-8 [K10030]
  TLR2 (116754202): toll-like receptor 2 [K10159]
  TLR4 (116755398): toll-like receptor 4 [K10160]
  116762095: toll-like receptor 9 isoform X1 [K10161]
  TGFB1 (116743550): transforming growth factor beta-1 proprotein isoform X1 [K13375]
  TGFB2 (116747679): transforming growth factor beta-2 proprotein isoform X1 [K13376]
  TGFB3 (116749145): transforming growth factor beta-3 proprotein [K13377]
  116739661: hemoglobin subunit alpha [K13822]
  116739968: hemoglobin subunit alpha [K13822]
  116757837: hemoglobin subunit beta [K13823]
  116744937: C-C motif chemokine 2 [K14624]
  SDC2 (116742576): syndecan-2 [K16336]
  THBS1 (116748587): LOW QUALITY PROTEIN: thrombospondin-1 [K16857]
